Path2Models BMID000000140951: Carbon fixation in photosynthetic organisms
Organism: Lodderomyces elongisporus (strain ATCC 11503 / CBS 2605 / JCM 1781 / NBRC 1676 / NRRL YB-4239)
17 reactions and 19 genes.
The model assigns no subsystems; reactions are grouped by the KEGG pathway of their KEGG reaction, so a group may be only a fragment of its pathway. Arrows are two-way because the pipeline did not curate directions.

reaction | equation | compartment | EC | gene rule | PMID
D-fructose-1,6-bisphosphate D-glyceraldehyde-3-phosphate-lyase (glycerone-phosphate-forming) | D-fructofuranose 1,6-bisphosphate(4-) ⇌ D-glyceraldehyde 3-phosphate + glycerone phosphate | intracellular | 4.1.2.13 | LELG_04341 | -
D-glyceraldehyde-3-phosphate:NAD+ oxidoreductase (phosphorylating) | H(+) + NADH(2-) + 3-phosphonato-D-glyceroyl phosphate(4-) ⇌ D-glyceraldehyde 3-phosphate + NAD(+) + phosphate | intracellular | 1.2.1.12, 1.2.1.13, 1.2.1.59 | LELG_03012 | -
D-glyceraldehyde-3-phosphate aldose-ketose-isomerase | glycerone phosphate ⇌ D-glyceraldehyde 3-phosphate | intracellular | 5.3.1.1 | LELG_02940 | -
Sedoheptulose-7-phosphate:D-glyceraldehyde-3-phosphate glycolaldehyde transferase | sedoheptulose 7-phosphate(2-) + D-glyceraldehyde 3-phosphate ⇌ D-xylulose 5-phosphate(2-) + D-ribose 5-phosphate | intracellular | 2.2.1.1 | LELG_00374 | -
D-ribose-5-phosphate aldose-ketose-isomerase | D-ribulose 5-phosphate(2-) ⇌ D-ribose 5-phosphate | intracellular | 5.3.1.20, 5.3.1.6 | LELG_02193 | -
D-Ribulose-5-phosphate 3-epimerase | D-xylulose 5-phosphate(2-) ⇌ D-ribulose 5-phosphate(2-) | intracellular | 5.1.3.1 | LELG_05436 | -
D-Fructose 6-phosphate:D-glyceraldehyde-3-phosphate glycolaldehyde transferase | D-xylulose 5-phosphate(2-) + D-erythrose 4-phosphate(2-) ⇌ D-glyceraldehyde 3-phosphate + beta-D-fructofuranose 6-phosphate(2-) | intracellular | 2.2.1.1 | LELG_00374 | -
D-glyceraldehyde-3-phosphate:NADP+ oxidoreductase (phosphorylating) | H(+) + 3-phosphonato-D-glyceroyl phosphate(4-) + NADPH ⇌ NADP(+) + D-glyceraldehyde 3-phosphate + phosphate | intracellular | 1.2.1.13, 1.2.1.59 | LELG_03012 | -
D-Fructose-1,6-bisphosphate 1-phosphohydrolase | H2O + D-fructofuranose 1,6-bisphosphate(4-) ⇌ beta-D-fructofuranose 6-phosphate(2-) + phosphate | intracellular | 3.1.3.11 | LELG_02957 or LELG_04039 or LELG_05055 | -
(S)-malate:NAD+ oxidoreductase | H(+) + NADH(2-) + oxaloacetate ⇌ NAD(+) + (S)-malate | intracellular | 1.1.1.299, 1.1.1.37, 1.1.1.38 | LELG_00466 or LELG_02620 or LELG_04196 | -
(S)-malate:NAD+ oxidoreductase (decarboxylating) | NAD(+) + (S)-malate ⇌ NADH(2-) + CO(2) + pyruvate | intracellular | 1.1.1.38, 1.1.1.39, 1.1.1.40, 4.1.1.3 | LELG_04771 | -
ATP:oxaloacetate carboxy-lyase (transphosphorylating;phosphoenolpyruvate-forming) | CO(2) + ADP + phosphoenolpyruvate ⇌ ATP + oxaloacetate | intracellular | 4.1.1.49 | LELG_00055 | -
L-Aspartate:2-oxoglutarate aminotransferase | oxaloacetate + L-glutamate ⇌ 2-oxoglutarate + L-aspartate(1-) | intracellular | 2.6.1.1 | LELG_00624 or LELG_03070 | -
L-Alanine:2-oxoglutarate aminotransferase | pyruvate + L-glutamate ⇌ 2-oxoglutarate + L-alanine zwitterion | intracellular | 2.6.1.2 | LELG_02633 or LELG_04960 | -
phosphate:oxaloacetate carboxy-lyase (adding phosphate;phosphoenolpyruvate-forming) | H(+) + oxaloacetate + phosphate ⇌ CO(2) + H2O + phosphoenolpyruvate | intracellular | 4.1.1.31 | LELG_00055 | -
Sedoheptulose 1,7-bisphosphate D-glyceraldehyde-3-phosphate-lyase | D-erythrose 4-phosphate(2-) + glycerone phosphate ⇌ sedoheptulose 1,7-bisphosphate(4-) | intracellular | 4.1.2.-, 4.1.2.13 | LELG_04341 | -
ATP:3-phospho-D-glycerate 1-phosphotransferase | 3-phosphonato-D-glyceroyl phosphate(4-) + ADP ⇌ 3-phospho-D-glycerate + ATP | intracellular | 2.7.2.3 | LELG_04706 | -